# A0A8I5ZQQ0
Organism: Rattus norvegicus (translated from human by orthology)
Evidence: text mining, prediction, high-throughput screens or automatic expansion of pathway diagrams; not curated as such by hand
Identifier: A0A8I5ZQQ0

Text-mined or predicted regulation:
- Transcription factors without a cited paper, each regulates transcription of A0A8I5ZQQ0: A0A8I6ASJ8, A6HTZ6, A6JIQ4, A6JL60 [ENCODE-proximal]; A6IQQ6, A6JCE7 [ReMap, DoRothEA confidence D]; Elk1 [HOCOMOCO, ReMap, DoRothEA confidence C]; Esr1, Fos, Foxp1, Mitf [PAZAR, DoRothEA confidence D]